Aminoacyl-tRNA biosynthesis - Corynebacterium resistens
KEGG pathway crd00970
Organism: Corynebacterium resistens (Prokaryotes > Bacteria > Actinomycetota > Corynebacterium)
Projected from a reference pathway through KEGG orthologs, so not all of it need apply to this organism.
Class: Genetic Information Processing > Translation

## Reactions
- L-Tyrosine => L-Tyrosyl-tRNA(Tyr). ATP + L-Tyrosine + tRNA(Tyr) <=> AMP + Diphosphate + L-Tyrosyl-tRNA(Tyr) (R02918, EC 6.1.1.1). Catalysed by tyrosyl-tRNA synthetase: tyrS (CRES_0954).
- L-Alanine => L-Alanyl-tRNA. ATP + L-Alanine + tRNA(Ala) <=> AMP + Diphosphate + L-Alanyl-tRNA (R03038, EC 6.1.1.7). Catalysed by alanyl-tRNA synthetase: alaS (CRES_1119).
- L-Arginine => L-Arginyl-tRNA(Arg). ATP + L-Arginine + tRNA(Arg) <=> AMP + Diphosphate + L-Arginyl-tRNA(Arg) (R03646, EC 6.1.1.19). Catalysed by arginyl-tRNA synthetase: argS (CRES_1435).
- L-Asparaginyl-tRNA(Asn) => L-Aspartyl-tRNA(Asn). L-Asparaginyl-tRNA(Asn) + L-Glutamate + Orthophosphate + ADP <=> L-Aspartyl-tRNA(Asn) + L-Glutamine + ATP + H2O (R04212, EC 6.3.5.6). Catalysed by aspartyl-tRNA(Asn)/glutamyl-tRNA(Gln) amidotransferase subunit A: gatA (CRES_1385); aspartyl-tRNA(Asn)/glutamyl-tRNA(Gln) amidotransferase subunit B: gatB (CRES_1380); aspartyl-tRNA(Asn)/glutamyl-tRNA(Gln) amidotransferase subunit C: gatC (CRES_1386).
- L-Cysteine => L-Cysteinyl-tRNA(Cys). ATP + L-Cysteine + tRNA(Cys) <=> AMP + Diphosphate + L-Cysteinyl-tRNA(Cys) (R03650, EC 6.1.1.16). Catalysed by cysteinyl-tRNA synthetase: cysS (CRES_0219).
- Glutaminyl-tRNA => L-Glutamyl-tRNA(Gln). Glutaminyl-tRNA + L-Glutamate + Orthophosphate + ADP <=> L-Glutamyl-tRNA(Gln) + L-Glutamine + ATP + H2O (R03905, EC 6.3.5.7). Catalysed by aspartyl-tRNA(Asn)/glutamyl-tRNA(Gln) amidotransferase subunit A: gatA; aspartyl-tRNA(Asn)/glutamyl-tRNA(Gln) amidotransferase subunit B: gatB; aspartyl-tRNA(Asn)/glutamyl-tRNA(Gln) amidotransferase subunit C: gatC.
- Glycine => Glycyl-tRNA(Gly). ATP + Glycine + tRNA(Gly) <=> AMP + Diphosphate + Glycyl-tRNA(Gly) (R03654, EC 6.1.1.14). Catalysed by glycyl-tRNA synthetase: glyS (CRES_0693).
- L-Histidine => L-Histidyl-tRNA(His). ATP + L-Histidine + tRNA(His) <=> AMP + Diphosphate + L-Histidyl-tRNA(His) (R03655, EC 6.1.1.21). Catalysed by histidyl-tRNA synthetase: hisS (CRES_1126).
- L-Isoleucine => L-Isoleucyl-tRNA(Ile). ATP + L-Isoleucine + tRNA(Ile) <=> AMP + Diphosphate + L-Isoleucyl-tRNA(Ile) (R03656, EC 6.1.1.5). Catalysed by isoleucyl-tRNA synthetase: ileS (CRES_0804).
- L-Leucine => L-Leucyl-tRNA. ATP + L-Leucine + tRNA(Leu) <=> AMP + Diphosphate + L-Leucyl-tRNA (R03657, EC 6.1.1.4). Catalysed by leucyl-tRNA synthetase: leuS (CRES_2150).
- L-Lysine => L-Lysyl-tRNA. ATP + L-Lysine + tRNA(Lys) <=> AMP + Diphosphate + L-Lysyl-tRNA (R03658, EC 6.1.1.6). Catalysed by lysyl-tRNA synthetase, class II: lysX (CRES_0199), lysS (CRES_0663).
- L-Methionine => L-Methionyl-tRNA. ATP + L-Methionine + tRNA(Met) <=> AMP + Diphosphate + L-Methionyl-tRNA (R03659, EC 6.1.1.10). Catalysed by methionyl-tRNA synthetase: metS (CRES_1649).
- L-Methionyl-tRNA + 10-Formyltetrahydrofolate <=> Tetrahydrofolate + N-Formylmethionyl-tRNA (R03940, EC 2.1.2.9). Catalysed by methionyl-tRNA formyltransferase: fmt (CRES_1094).
- L-Phenylalanine => L-Phenylalanyl-tRNA(Phe). ATP + L-Phenylalanine + tRNA(Phe) <=> AMP + Diphosphate + L-Phenylalanyl-tRNA(Phe) (R03660, EC 6.1.1.20). Catalysed by phenylalanyl-tRNA synthetase alpha chain: pheS (CRES_0937); phenylalanyl-tRNA synthetase beta chain: pheT (CRES_0938).
- L-Proline => L-Prolyl-tRNA(Pro). ATP + L-Proline + tRNA(Pro) <=> AMP + Diphosphate + L-Prolyl-tRNA(Pro) (R03661, EC 6.1.1.15). Catalysed by prolyl-tRNA synthetase: proS (CRES_1239).
- L-Serine => L-Seryl-tRNA(Ser). ATP + L-Serine + tRNA(Ser) <=> AMP + Diphosphate + L-Seryl-tRNA(Ser) (R03662, EC 6.1.1.11). Catalysed by seryl-tRNA synthetase: serS (CRES_0522).
- L-Threonine => L-Threonyl-tRNA(Thr). ATP + L-Threonine + tRNA(Thr) <=> AMP + Diphosphate + L-Threonyl-tRNA(Thr) (R03663, EC 6.1.1.3). Catalysed by threonyl-tRNA synthetase: thrS (CRES_1148).
- L-Tryptophan => L-Tryptophanyl-tRNA(Trp). ATP + L-Tryptophan + tRNA(Trp) <=> AMP + Diphosphate + L-Tryptophanyl-tRNA(Trp) (R03664, EC 6.1.1.2). Catalysed by tryptophanyl-tRNA synthetase: trpS (CRES_1779).
- L-Valine => L-Valyl-tRNA(Val). ATP + L-Valine + tRNA(Val) <=> AMP + Diphosphate + L-Valyl-tRNA(Val) (R03665, EC 6.1.1.9). Catalysed by valyl-tRNA synthetase: valS (CRES_0630).
- L-Aspartate => L-Aspartyl-tRNA(Asp). tRNA(Asp) + L-Aspartate + ATP <=> L-Aspartyl-tRNA(Asp) + Diphosphate + AMP (R05577, EC 6.1.1.12). Catalysed by aspartyl-tRNA synthetase: aspS (CRES_1122).
- L-Glutamate => L-Glutamyl-tRNA(Glu). tRNA(Glu) + L-Glutamate + ATP <=> L-Glutamyl-tRNA(Glu) + Diphosphate + AMP (R05578, EC 6.1.1.17). Catalysed by glutamyl-tRNA synthetase: gltS (CRES_1340), gltX (CRES_2083).
- L-Serine => L-Seryl-tRNA(Sec). ATP + L-Serine + tRNA(Sec) <=> AMP + Diphosphate + L-Seryl-tRNA(Sec) (R08218, EC 6.1.1.11). Catalysed by seryl-tRNA synthetase: serS.

## Other genes on the map
- CRES_2346: tRNA-Ala [K14218]
- CRES_2355: tRNA-Ala [K14218]
- CRES_2354: tRNA-Arg [K14219]
- CRES_2360: tRNA-Arg [K14219]
- CRES_2379: tRNA-Arg [K14219]
- CRES_2391: tRNA-Arg [K14219]
- CRES_2392: tRNA-Arg [K14219]
- CRES_2363: tRNA-Asn [K14220]
- CRES_2349: tRNA-Asp [K14221]
- CRES_2350: tRNA-Asp [K14221]
- CRES_2373: tRNA-Cys [K14222]
- CRES_2378: tRNA-Gln [K14223]
- CRES_2381: tRNA-Gln [K14223]
- CRES_2351: tRNA-Glu [K14224]
- CRES_2376: tRNA-Glu [K14224]
- CRES_2377: tRNA-Glu [K14224]
- CRES_2357: tRNA-Gly [K14225]
- CRES_2361: tRNA-Gly [K14225]
- CRES_2370: tRNA-Gly [K14225]
- CRES_2372: tRNA-Gly [K14225]
- CRES_2375: tRNA-Gly [K14225]
- CRES_2359: tRNA-His [K14226]
- CRES_2345: tRNA-Ile [K14227]
- CRES_2347: tRNA-Leu [K14228]
- CRES_2356: tRNA-Leu [K14228]
- CRES_2366: tRNA-Leu [K14228]
- CRES_2368: tRNA-Leu [K14228]
- CRES_2380: tRNA-Leu [K14228]
- CRES_2352: tRNA-Lys [K14229]
- CRES_2358: tRNA-Lys [K14229]
- CRES_2364: tRNA-Met [K14230]
- CRES_2382: tRNA-Met [K14230]
- CRES_2384: tRNA-Met [K14230]
- CRES_2348: tRNA-Phe [K14231]
- CRES_2362: tRNA-Pro [K14232]
- CRES_2367: tRNA-Pro [K14232]
- CRES_2388: tRNA-Pro [K14232]
- CRES_2389: tRNA-Ser [K14233]
- CRES_2390: tRNA-Ser [K14233]
- CRES_2393: tRNA-Ser [K14233]
- CRES_2394: tRNA-Ser [K14233]
- CRES_2353: tRNA-Thr [K14234]
- CRES_2385: tRNA-Thr [K14234]
- CRES_2387: tRNA-Thr [K14234]
- CRES_2383: tRNA-Trp [K14235]
- CRES_2386: tRNA-Tyr [K14236]
- CRES_2365: tRNA-Val [K14237]
- CRES_2369: tRNA-Val [K14237]
- CRES_2371: tRNA-Val [K14237]
- CRES_2374: tRNA-Val [K14237]
